Solute transport > primary active transport > V-type ATPase complex > membrane V0 subcomplex > subunit c
Acer truncatum, MapMan bin assignment (PLAZA 5.0)

Identifier: 24.1.1.1.2
Parent bin: Solute transport > primary active transport > V-type ATPase complex > membrane V0 subcomplex

Genes assigned to this bin (4):
- Atru.chr13.349
- Atru.chr5.3154
- Atru.chr5.3167
- Atru.chr7.2353
